Protein modification > glycosylation > O-linked glycosylation > hydroxyproline O-linked glycosylation > arabinosyltransferase (XEG113)
Lupinus albus, MapMan bin assignment (PLAZA 5.0)

Identifier: 18.1.2.1.3
Parent bin: Protein modification > glycosylation > O-linked glycosylation > hydroxyproline O-linked glycosylation

Genes assigned to this bin (3):
- Lalb_Chr16g0391801
- Lalb_Chr05g0215151
- Lalb_Chr05g0229201
